LOC106337207 targets
Brassica oleracea, PlantRegMap

Product: homeobox-leucine zipper protein ATHB-7
Method: promoter motif matches that lie in conserved elements or pass the FunTFBS conservation filter

Targets with a functional binding site (FunTFBS) (15):
LOC106307114, LOC106317764, LOC106304226, LOC106292447, LOC106337400, LOC106343012, LOC106329337, LOC106305948, LOC106327516, LOC106315656, LOC106332846, LOC106299923, LOC106324616, LOC106305910, LOC106297234

Targets with a motif in a conserved element (117):
LOC106343330, LOC106332479, LOC106295606, LOC106293790, LOC106303995, LOC106315845, LOC106341771, LOC106328110, LOC106332478, LOC106331831, LOC106323029, LOC106295687, LOC106299339, LOC106318160, LOC106318795, LOC106341153, LOC106307850, LOC106324834, LOC106300287, LOC106296988, LOC106303271, LOC106300081, LOC106319105, LOC106324946, LOC106317108,
LOC106334938, LOC106333778, LOC106303578, LOC106334294, LOC106329063, LOC106299999, LOC106312045, LOC106324736, LOC106300843, LOC106298460, LOC106335463, LOC106326962, LOC106337450, LOC106300342, LOC106306549, LOC106335455, LOC106324903, LOC106325063, LOC106316443, LOC106319712, LOC106316270, LOC106341407, LOC106317440, LOC106294568, LOC106300691,
LOC106322337, LOC106311286, LOC106294246, LOC106293498, LOC106336405, TRNAK-UUU, LOC106329798, LOC106341926, LOC106316961, LOC106318579, LOC106329053, LOC106296265, LOC106316304, LOC106296098, LOC106337117, LOC106344130, LOC106334421, LOC106337979, LOC106318075, LOC106331579, LOC106304108, LOC106303693, LOC106298366, LOC106338748, LOC106316236,
LOC106315013, LOC106328117, LOC106336999, LOC106329395, LOC106326181, LOC106313786, LOC106292596, LOC106311404, LOC106322707, LOC106303261, LOC106327810, LOC106296422, LOC106329539, LOC106307411, LOC106296274, LOC106339274, LOC106343819, LOC106336778, LOC106295971, LOC106301578, LOC106311019, LOC106311523, LOC106310932, LOC106316574, LOC106306007,
LOC106307320, LOC106292933, LOC106331455, LOC106319954, LOC106292504, LOC106341903, LOC106306235, LOC106332018, LOC106310802, LOC106338810, LOC106313792, LOC106330527, LOC106341739, LOC106325970, LOC106312172, LOC106319787, LOC106293681
